One subsystem of 16bestgem Desmarestia herbacea MALE, a genome-scale metabolic model of Desmarestia herbacea: 5 reactions and 7 genes.

- 3-(4-hydroxyphenyl)pyruvate + dioxygen => CO2 + homogentisate in the cytosol. 4-Hydroxyphenylpyruvate:oxygen oxidoreductase, encoded by (D_herbacea_M_contig187_4399_1 and D_herbacea_M_contig187_4398_1) or (D_herbacea_M_contig239_6418_1) or (D_herbacea_M_contig93_15900_1).
- phytyl diphosphate + homogentisate + H+ => 2-methyl-6-phytyl-1,4-benzoquinol + CO2 + diphosphate in the cytosol. rxn07331, encoded by D_herbacea_M_contig83_15250_1.
- S-adenosyl-L-methionine + 2-methyl-6-phytyl-1,4-benzoquinol => H+ + 2,3-dimethyl-6-phytyl-1,4-benzoquinol + S-adenosyl-L-homocysteine in the cytosol. rxn07332, encoded by (D_herbacea_M_contig242_6531_1) or (D_herbacea_M_contig40_10284_1).
- S-adenosyl-L-methionine + δ-tocopherol => S-adenosyl-L-homocysteine + β-tocopherol + H+ in the cytosol. rxn07335, encoded by (D_herbacea_M_contig242_6531_1) or (D_herbacea_M_contig40_10284_1).
- S-adenosyl-L-methionine + γ-tocopherol => S-adenosyl-L-homocysteine + α-tocopherol + H+ in the cytosol. S-adenosyl-L-methionine:gamma-tocopherol 5-O-methyltransferase, encoded by (D_herbacea_M_contig40_10284_1) or (D_herbacea_M_contig242_6531_1).

Genes: D_herbacea_M_contig187_4399_1, D_herbacea_M_contig187_4398_1, D_herbacea_M_contig239_6418_1, D_herbacea_M_contig93_15900_1, D_herbacea_M_contig83_15250_1, D_herbacea_M_contig242_6531_1, D_herbacea_M_contig40_10284_1

Subsystem: vitamin E biosynthesis (tocopherols)